A KEGG organism pathway
Organism: Nocardiopsis akebiae (Prokaryotes > Bacteria > Actinomycetota > Nocardiopsis)
Projected from a reference pathway through KEGG orthologs, so not all of it need apply to this organism.

[Genes]
- arc (KGD83_18380): proteasome ATPase [K13527]
- prcA (KGD83_18325): proteasome subunit alpha [K03432; EC 3.4.25.1]
- prcB (KGD83_18330): proteasome subunit beta [K03433; EC 3.4.25.1]

This pathway is Proteasome - Nocardiopsis akebiae.
KEGG pathway nake03050
Class: Genetic Information Processing > Folding, sorting and degradation
